UMP biosynthesis via de novo pathway in Limnospira maxima CS-328

Class: Pyrimidine metabolism. Proteins placed by automatic annotation (unreviewed entries).

Sub-pathway: (S)-dihydroorotate from bicarbonate
Step 1 of 3: carbamoyl-phosphate synthase (glutamine-hydrolyzing) (EC 6.3.5.5); glutaminase (EC 3.5.1.2). Genes: carA (AmaxDRAFT_0653, B5VVV5)
  hydrogencarbonate + L-glutamine + 2 ATP + H2O = carbamoyl phosphate + L-glutamate + 2 ADP + phosphate + 2 H(+) [RHEA:18633]
  L-glutamine + H2O = L-glutamate + NH4(+) [RHEA:15889]
Step 1 of 3: carbamoyl-phosphate synthase (glutamine-hydrolyzing) (EC 6.3.5.5); carbamoyl-phosphate synthase (ammonia) (EC 6.3.4.16). Genes: carB (AmaxDRAFT_5490, B5W9P0)
  hydrogencarbonate + L-glutamine + 2 ATP + H2O = carbamoyl phosphate + L-glutamate + 2 ADP + phosphate + 2 H(+) [RHEA:18633]
  hydrogencarbonate + NH4(+) + 2 ATP = carbamoyl phosphate + 2 ADP + phosphate + 2 H(+) [RHEA:18029]
Step 2 of 3: aspartate carbamoyltransferase (EC 2.1.3.2). Genes: pyrB (AmaxDRAFT_2066, B5VZX6)
  carbamoyl phosphate + L-aspartate = N-carbamoyl-L-aspartate + phosphate + H(+) [RHEA:20013]

Sub-pathway: orotate from (S)-dihydroorotate (quinone route)
Step 1 of 1: dihydroorotate dehydrogenase (quinone) (EC 1.3.5.2). Genes: pyrD (AmaxDRAFT_5345, B5W995)
  (S)-dihydroorotate + a quinone = orotate + a quinol [RHEA:30187]

Sub-pathway: UMP from orotate
Step 1 of 2: orotate phosphoribosyltransferase (EC 2.4.2.10). Genes: pyrE (AmaxDRAFT_0863, B5VWH1), pyrE (AmaxDRAFT_1962, B5VZG0)
  orotidine 5'-phosphate + diphosphate = orotate + 5-phospho-alpha-D-ribose 1-diphosphate [RHEA:10380]
Step 2 of 2: orotidine-5'-phosphate decarboxylase (EC 4.1.1.23). Genes: pyrF (AmaxDRAFT_4077, B5W5M8)
  orotidine 5'-phosphate + H(+) = UMP + CO2 [RHEA:11596]

Not placed at a step:
Other members. Genes: AmaxDRAFT_2390 (B5W0V0)
